L-cysteine biosynthesis in Rugamonas aquatica

Class: Amino-acid biosynthesis. Proteins placed by automatic annotation (unreviewed entries).

Sub-pathway: L-cysteine from L-serine
Step 1 of 2: serine O-acetyltransferase (EC 2.3.1.30). Genes: GEV02_22030 (A0A6A7N6X8)
  L-serine + acetyl-CoA = O-acetyl-L-serine + CoA [RHEA:24560]
Step 2 of 2: cysteine synthase (EC 2.5.1.47). Genes: cysM (GEV02_07095, A0A6A7MYY1), cysK (GEV02_27130, A0A6A7N9S1)
  O-acetyl-L-serine + hydrogen sulfide = L-cysteine + acetate [RHEA:14829]
